A KEGG organism pathway
Organism: Octadecabacter temperatus (Prokaryotes > Bacteria > Alphaproteobacteria > Octadecabacter)
The steps and any description are KEGG's general ones. This genome's genes are matched to them by orthology.

Reactions:
L-Methionine => S-Adenosyl-L-methionine. Orthophosphate + Diphosphate + S-Adenosyl-L-methionine <=> ATP + L-Methionine + H2O (R00177, EC 2.5.1.6). Catalysed by S-adenosylmethionine synthetase: metK (OSB_24540).
3-Dehydroshikimate => 3,5-Dehydroshikimate. 3-Dehydroshikimate + NADP+ <=> 3,5-Dehydroshikimate + NADPH + H+ (R12885, EC 1.1.1.25). Catalysed by shikimate dehydrogenase: aroE (OSB_32110).

The pathway described above: Biosynthesis of various plant secondary metabolites - Octadecabacter temperatus
KEGG pathway otm00999
Class: Metabolism > Biosynthesis of other secondary metabolites
